Organism: Mus musculus (translated from human by orthology)

Regulation collected from pathway and interaction resources:
1. Ar (Androgen receptor) regulates transcription of [this gene product] [HTRIdb; PMID 20610535]
2. Binding partners, no direction known: Atp6v0c [HuRI, InnateDB, IntAct; PMID 25416956, 32296183]; Bscl2 [HPRD, IntAct; PMID 16189514, 25416956]; Clec7a [HuRI, IntAct; PMID 32296183]; Cnih1 [HuRI, IntAct; PMID 32296183]; Emp1 [HuRI, IntAct; PMID 25416956, 32296183]; Mal [HuRI, IntAct; PMID 25416956, 32296183]; Plp1 [HuRI, IntAct; PMID 32296183]; Pmp22 [HINT, HuRI, IntAct; PMID 25910212, 25416956, 32296183]

Target: Smim3
Identifier: Q99PE5
Protein name: Small integral membrane protein 3